# Pantothenate and CoA biosynthesis - Aspergillus nidulans
KEGG pathway ani00770
Organism: Aspergillus nidulans (Eukaryotes > Fungi > Ascomycetes > Eurotiomycetes)
The steps and any description are KEGG's general ones. This genome's genes are matched to them by orthology.
Class: Metabolism > Metabolism of cofactors and vitamins

[Coenzyme A biosynthesis, pantothenate => CoA (module M00120, partly present)]
1) Pantothenate => D-4'-Phosphopantothenate. ATP + Pantothenate <=> ADP + D-4'-Phosphopantothenate (R03018, EC 2.7.1.33). Catalysed by type II pantothenate kinase: ANIA_09446.
2) D-4'-Phosphopantothenate => (R)-4'-Phosphopantothenoyl-L-cysteine. ATP + D-4'-Phosphopantothenate + L-Cysteine <=> AMP + Diphosphate + (R)-4'-Phosphopantothenoyl-L-cysteine (R04230, EC 6.3.2.51). Catalysed by phosphopantothenate---cysteine ligase (ATP): ANIA_04830.
3) (R)-4'-Phosphopantothenoyl-L-cysteine => Pantetheine 4'-phosphate. (R)-4'-Phosphopantothenoyl-L-cysteine <=> Pantetheine 4'-phosphate + CO2 (R03269, EC 4.1.1.36). Catalysed by phosphopantothenoylcysteine decarboxylase: ANIA_04305.
4) Pantetheine 4'-phosphate <=> Dephospho-CoA. Reaction R03035. No gene is listed for this step.
5) Dephospho-CoA => CoA. ATP + Dephospho-CoA <=> ADP + CoA (R00130, EC 2.7.1.24). Catalysed by dephospho-CoA kinase: ANIA_11040.

[Pantothenate biosynthesis, valine/L-aspartate => pantothenate (module M00119, partly present)]
1) L-Valine <=> 3-Methyl-2-oxobutanoic acid. L-Valine + 2-Oxoglutarate <=> 3-Methyl-2-oxobutanoic acid + L-Glutamate (R01214, EC 2.6.1.42). Catalysed by branched-chain amino acid aminotransferase: ANIA_07876, ANIA_07878, ANIA_08511, ANIA_04323, ANIA_00385, ANIA_05957.
2) 3-Methyl-2-oxobutanoic acid => 2-Dehydropantoate. 5,10-Methylenetetrahydrofolate + 3-Methyl-2-oxobutanoic acid + H2O <=> Tetrahydrofolate + 2-Dehydropantoate (R01226, EC 2.1.2.11). Catalysed by 3-methyl-2-oxobutanoate hydroxymethyltransferase: ANIA_01778.
3) 2-Dehydropantoate <=> (R)-Pantoate. Reaction R02472. No gene is listed for this step.
4) New starting compound: L-Aspartate => beta-Alanine. Reaction R00489. No gene is listed for this step.
5) (R)-Pantoate + beta-Alanine => Pantothenate. ATP + (R)-Pantoate + beta-Alanine <=> AMP + Diphosphate + Pantothenate (R02473, EC 6.3.2.1). Catalysed by pantoate--beta-alanine ligase: ANIA_00205.

[Further reactions]
3-Aminopropanal => beta-Alanine. 3-Aminopropanal + NAD+ + H2O <=> beta-Alanine + NADH + H+ (R00904, EC 1.2.1.3). Catalysed by aldehyde dehydrogenase (NAD+): ANIA_08985, ANIA_09034, ANIA_00554, ANIA_01689, ANIA_04054, ANIA_04126, ANIA_05435.
CoA + Apo-[acyl-carrier protein] => Acyl-carrier protein + Adenosine 3',5'-bisphosphate. CoA + Apo-[acyl-carrier protein] <=> Adenosine 3',5'-bisphosphate + Acyl-carrier protein (R01625, EC 2.7.8.7, 2.7.8.-). Catalysed by holo-[acyl-carrier protein] synthase: ANIA_07043; 4'-phosphopantetheinyl transferase: ANIA_06140.
Pyruvate => (S)-2-Acetolactate. (S)-2-Acetolactate + CO2 <=> 2 Pyruvate (R00226, EC 2.2.1.6). Catalysed by acetolactate synthase I/II/III large subunit: ANIA_04956; acetolactate synthase I/III small subunit: ANIA_04430.
(S)-2-Acetolactate => (R)-2,3-Dihydroxy-3-methylbutanoate. (R)-2,3-Dihydroxy-3-methylbutanoate + NADP+ <=> (S)-2-Acetolactate + NADPH + H+ (R04439, EC 1.1.1.86). Catalysed by ketol-acid reductoisomerase: ANIA_02526.
(R)-2,3-Dihydroxy-3-methylbutanoate => 3-Methyl-2-oxobutanoic acid. (R)-2,3-Dihydroxy-3-methylbutanoate <=> 3-Methyl-2-oxobutanoic acid + H2O (R04441, EC 4.2.1.9). Catalysed by dihydroxy-acid dehydratase: ANIA_04058, ANIA_06346.
5,6-Dihydrouracil => 3-Ureidopropionate. 5,6-Dihydrouracil + H2O <=> 3-Ureidopropionate (R02269, EC 3.5.2.2). Catalysed by dihydropyrimidinase: ANIA_08418, ANIA_01823.
Pantetheine => Pantetheine 4'-phosphate. ATP + Pantetheine <=> ADP + Pantetheine 4'-phosphate (R02971, EC 2.7.1.33). Catalysed by type II pantothenate kinase: ANIA_09446.
N-((R)-Pantothenoyl)-L-cysteine => (R)-4'-Phosphopantothenoyl-L-cysteine. ATP + N-((R)-Pantothenoyl)-L-cysteine <=> ADP + (R)-4'-Phosphopantothenoyl-L-cysteine (R04391, EC 2.7.1.33). Catalysed by type II pantothenate kinase: ANIA_09446.

[Compounds on the reference map, across all species]
CoA; Pyruvate; L-Aspartate; Adenosine 3',5'-bisphosphate; L-Cysteine; beta-Alanine; Uracil; 3-Methyl-2-oxobutanoic acid; L-Valine; Acyl-carrier protein; 5,6-Dihydrouracil; (R)-Pantoate; Spermine; Pantetheine; Pantothenate; Dephospho-CoA; 2-Dehydropantoate; (R)-4-Dehydropantoate; (R)-3,3-Dimethylmalate; Pantetheine 4'-phosphate; 3-Ureidopropionate; D-4'-Phosphopantothenate; Apo-[acyl-carrier protein]; N-((R)-Pantothenoyl)-L-cysteine; (R)-2,3-Dihydroxy-3-methylbutanoate; (R)-4'-Phosphopantothenoyl-L-cysteine; 3-Aminopropanal; Pantothenol; (S)-2-Acetolactate; (R)-4-Phosphopantoate

[Modules complete in this genome]
Valine/isoleucine biosynthesis, pyruvate => valine / 2-oxobutanoate => isoleucine (M00019)

[Related pathways]
Glycolysis / Gluconeogenesis; Pyrimidine metabolism; Alanine, aspartate and glutamate metabolism; Cysteine and methionine metabolism; Arginine and proline metabolism; beta-Alanine metabolism; Propanoate metabolism
